A KEGG organism pathway
Organism: Mesorhizobium sp. WSM1497 (Prokaryotes > Bacteria > Alphaproteobacteria > Mesorhizobium)
Derived from the reference map by orthology, which does not show that the pathway is active here.

Reactions:
* D-Mannose 6-phosphate <=> D-Mannose 1-phosphate (R01818, EC 5.4.2.8). Catalysed by phosphomannomutase / phosphoglucomutase: A9K65_027095, A9K65_034860.
* D-Fructose => D-Fructose 6-phosphate. ATP + D-Fructose <=> ADP + D-Fructose 6-phosphate (R00760, EC 2.7.1.4). Catalysed by fructokinase: A9K65_027215.
* D-Fructose 6-phosphate => D-Fructose 1,6-bisphosphate. ATP + D-Fructose 6-phosphate <=> ADP + D-Fructose 1,6-bisphosphate (R00756, EC 2.7.1.11). Catalysed by ATP-dependent phosphofructokinase / diphosphate-dependent phosphofructokinase: A9K65_002060.
* D-Fructose 1,6-bisphosphate => D-Fructose 6-phosphate. D-Fructose 1,6-bisphosphate + H2O <=> D-Fructose 6-phosphate + Orthophosphate (R00762, EC 3.1.3.11). Catalysed by fructose-1,6-bisphosphatase I: A9K65_023715; fructose-1,6-bisphosphatase II / sedoheptulose-1,7-bisphosphatase: A9K65_023375.
* D-Fructose 6-phosphate <=> D-Fructose 1,6-bisphosphate. Diphosphate + D-Fructose 6-phosphate <=> Orthophosphate + D-Fructose 1,6-bisphosphate (R00764, EC 2.7.1.90). Catalysed by ATP-dependent phosphofructokinase / diphosphate-dependent phosphofructokinase: A9K65_002060.
* D-Fructose 1,6-bisphosphate <=> D-Glyceraldehyde 3-phosphate. D-Fructose 1,6-bisphosphate <=> Glycerone phosphate + D-Glyceraldehyde 3-phosphate (R01068, EC 4.1.2.13). Catalysed by fructose-bisphosphate aldolase, class I: A9K65_007150; fructose-bisphosphate aldolase, class II: A9K65_023730, A9K65_028375; fructose-bisphosphate aldolase, class I: A9K65_028490.
* D-Glyceraldehyde 3-phosphate <=> Glycerone phosphate (R01015, EC 5.3.1.1). Catalysed by triosephosphate isomerase (TIM): A9K65_022075.
* D-Fructose 1-phosphate <=> Glycerone phosphate + D-Glyceraldehyde (R02568, EC 4.1.2.13). Catalysed by fructose-bisphosphate aldolase, class I: A9K65_007150; fructose-bisphosphate aldolase, class II: A9K65_023730, A9K65_028375; fructose-bisphosphate aldolase, class I: A9K65_028490.
* D-Mannose => D-Mannose 6-phosphate. Protein N(pi)-phospho-L-histidine + D-Mannose <=> Protein histidine + D-Mannose 6-phosphate (R02630, EC 2.7.1.191). Catalysed by mannose PTS system EIIA component: A9K65_002335.
* L-Rhamnose <=> L-Rhamnulose (R02437, EC 5.3.1.14). Catalysed by L-rhamnose isomerase / sugar isomerase: A9K65_031880.
* 2-Dehydro-3-deoxy-L-rhamnonate => 2,4-Diketo-3-deoxy-L-fuconate. 2-Dehydro-3-deoxy-L-rhamnonate + NAD+ <=> 2,4-Diketo-3-deoxy-L-fuconate + NADH + H+ (R11339, EC 1.1.1.401). Catalysed by 2-dehydro-3-deoxy-L-rhamnonate dehydrogenase (NAD+): A9K65_001345, A9K65_001495, A9K65_021660.
* 2,4-Diketo-3-deoxy-L-fuconate => (S)-Lactate. 2,4-Diketo-3-deoxy-L-fuconate + H2O <=> (S)-Lactate + Pyruvate (R10691, EC 3.7.1.26). Catalysed by 2,4-didehydro-3-deoxy-L-rhamnonate hydrolase: A9K65_003540, A9K65_021675.
* D-Sorbitol <=> D-Fructose. D-Sorbitol + NAD+ <=> D-Fructose + NADH + H+ (R00875, EC 1.1.1.-). Catalysed by galactitol 2-dehydrogenase / sorbitol dehydrogenase: A9K65_002760.
* alpha-D-Glucose <=> D-Fructose (R00878, EC 5.3.1.5). Catalysed by xylose isomerase: A9K65_002100, A9K65_006995.
* D-Sorbitol => Sorbitol 6-phosphate. Protein N(pi)-phospho-L-histidine + D-Sorbitol <=> Protein histidine + Sorbitol 6-phosphate (R05820, EC 2.7.1.198). Catalysed by glucitol/sorbitol PTS system EIIA component: A9K65_007585; glucitol/sorbitol PTS system EIIB component: A9K65_007580; glucitol/sorbitol PTS system EIIC component: A9K65_007575.
* L-Fuculose 1-phosphate => (S)-Lactaldehyde + Glycerone phosphate. L-Fuculose 1-phosphate <=> Glycerone phosphate + (S)-Lactaldehyde (R02262, EC 4.1.2.17). Catalysed by L-fuculose-phosphate aldolase: A9K65_001310.
* L-Fucose => L-Fucono-1,5-lactone. L-Fucose + NAD+ <=> L-Fucono-1,5-lactone + NADH + H+ (R08926, EC 1.1.1.122). Catalysed by D-threo-aldose 1-dehydrogenase: A9K65_008845, A9K65_024405.
* 2-Dehydro-3-deoxy-L-fuconate => 2,4-Diketo-3-deoxy-L-fuconate. 2-Dehydro-3-deoxy-L-fuconate + NAD+ <=> 2,4-Diketo-3-deoxy-L-fuconate + NADH + H+ (R10690, EC 1.1.1.434). Catalysed by 2-dehydro-3-deoxy-L-fuconate 4-dehydrogenase: A9K65_003535.
* alpha-L-Fucopyranose <=> beta-L-Fucopyranose (R10764, EC 5.1.3.29). Catalysed by L-fucose mutarotase: A9K65_024370, A9K65_027210.
* Mannitol <=> D-Fructose. Mannitol + NAD+ <=> D-Fructose + NADH + H+ (R00868, EC 1.1.1.67). Catalysed by mannitol 2-dehydrogenase: A9K65_002765.
* D-Mannitol 1-phosphate <=> Mannitol. D-Mannitol 1-phosphate + H2O <=> Mannitol + Orthophosphate (R02167, EC 3.1.3.22). Catalysed by mannitol-1-/sugar-/sorbitol-6-phosphatase: A9K65_005985.

The pathway described above: Fructose and mannose metabolism - Mesorhizobium sp. WSM1497
KEGG pathway mesw00051
Class: Metabolism > Carbohydrate metabolism
